Pyridoxine 5'-phosphate biosynthesis in Halomonas korlensis

Class: Cofactor biosynthesis. Proteins placed by automatic annotation (unreviewed entries).

Sub-pathway: pyridoxine 5'-phosphate from D-erythrose 4-phosphate
Step 2 of 5: 4-phosphoerythronate dehydrogenase (EC 1.1.1.290). Genes: pdxB (SAMN04487955_10219, A0A1I7FUR1)
  4-phospho-D-erythronate + NAD(+) = (R)-3-hydroxy-2-oxo-4-phosphooxybutanoate + NADH + H(+) [RHEA:18829]
Step 3 of 5: phosphoserine transaminase (EC 2.6.1.52). Genes: serC (SAMN04487955_11295, A0A1I7JUW8)
  O-phospho-L-serine + 2-oxoglutarate = 3-phosphooxypyruvate + L-glutamate [RHEA:14329]
  4-(phosphooxy)-L-threonine + 2-oxoglutarate = (R)-3-hydroxy-2-oxo-4-phosphooxybutanoate + L-glutamate [RHEA:16573]
Step 4 of 5: 4-hydroxythreonine-4-phosphate dehydrogenase (EC 1.1.1.262). Genes: pdxA (SAMN04487955_11045, A0A1I7JE21)
  4-(phosphooxy)-L-threonine + NAD(+) = 3-amino-2-oxopropyl phosphate + CO2 + NADH [RHEA:32275]
Step 5 of 5: pyridoxine 5'-phosphate synthase (EC 2.6.99.2). Genes: pdxJ (SAMN04487955_11727, A0A1I7KB93)
  3-amino-2-oxopropyl phosphate + 1-deoxy-D-xylulose 5-phosphate = pyridoxine 5'-phosphate + phosphate + 2 H2O + H(+) [RHEA:15265]
